EMBL GEMs Streptococcus ictaluri 707 05: Alanine and Aspartate Metabolism
Organism: Streptococcus ictaluri 707 05
6 reactions and 7 genes.
The model file names no subsystems; reactions are grouped by the subsystem or pathway that their identifiers have in BiGG, VMH, KEGG or MetaCyc, so a group may be only a fragment of its pathway.

1. Alanine racemase (ALAR), EC 5.1.1.1
   L-Alanine <=> D-Alanine  (cytosol)
   Genes: WP_008087320.1

2. L-alanine transaminase (ALATA_L), EC 2.6.1.2
   2-Oxoglutarate + L-Alanine <=> L-Glutamate + Pyruvate  (cytosol)
   Genes: WP_008087103.1 or WP_040832091.1

3. Aspartate transaminase (ASPTA), EC 2.6.1.1
   2-Oxoglutarate + L-Aspartate <=> L-Glutamate + Oxaloacetate  (cytosol)
   Genes: WP_008087103.1 or WP_008087425.1

4. L-asparaginase (ASNN), EC 3.5.1.38
   L-Asparagine + H2O => L-Aspartate + Ammonium  (cytosol)
   Genes: WP_008087365.1

5. Asparagine synthase (glutamine-hydrolysing) (ASNS1), EC 6.3.5.4
   L-Aspartate + ATP + L-Glutamine + H2O => AMP + L-Asparagine + L-Glutamate + H+ + Diphosphate  (cytosol)
   Genes: WP_008090386.1

6. Asparagine synthetase (ASNS2), EC 6.3.1.1
   L-Aspartate + ATP + Ammonium => AMP + L-Asparagine + H+ + Diphosphate  (cytosol)
   Genes: WP_008087816.1

Genes: WP_008087320.1, WP_008087103.1, WP_040832091.1, WP_008087365.1, WP_008090386.1, WP_008087816.1, WP_008087425.1